O-Antigen nucleotide sugar biosynthesis - Streptomyces aureoverticillatus
KEGG pathway saov00541
Organism: Streptomyces aureoverticillatus (Prokaryotes > Bacteria > Actinomycetota > Streptomyces)
Derived from the reference map by orthology, which does not show that the pathway is active here.
Class: Metabolism > Glycan biosynthesis and metabolism

dTDP-L-Rha biosynthesis, Glc-1P => dTDP-L-Rha (module M00793, partly present):
1) D-Glucose 1-phosphate => dTDP-glucose. dTTP + D-Glucose 1-phosphate <=> Diphosphate + dTDP-glucose (R02328, EC 2.7.7.24). Catalysed by glucose-1-phosphate thymidylyltransferase: rfbA (G3H79_01935).
2) dTDP-glucose => dTDP-4-oxo-6-deoxy-D-glucose. dTDP-glucose <=> dTDP-4-oxo-6-deoxy-D-glucose + H2O (R06513, EC 4.2.1.46). Catalysed by dTDP-glucose 4,6-dehydratase: rfbB (G3H79_01940).
3) dTDP-4-oxo-6-deoxy-D-glucose <=> dTDP-4-dehydro-beta-L-rhamnose (R06514, EC 5.1.3.13). Catalysed by dTDP-4-dehydrorhamnose 3,5-epimerase: rfbC (G3H79_06845).
4) dTDP-4-dehydro-beta-L-rhamnose => dTDP-L-rhamnose. Reaction R02777. No gene is listed for this step.

Further reactions:
UDP-glucose => UDP-glucuronate. UDP-glucose + H2O + 2 NAD+ <=> UDP-glucuronate + 2 NADH + 2 H+ (R00286, EC 1.1.1.22). Catalysed by UDPglucose 6-dehydrogenase: G3H79_22290.
N-Acetyl-D-mannosamine 6-phosphate <=> N-Acetylneuraminate 9-phosphate. N-Acetylneuraminate 9-phosphate + Orthophosphate <=> N-Acetyl-D-mannosamine 6-phosphate + Phosphoenolpyruvate + H2O (R04435, EC 2.5.1.56). Catalysed by N-acetylneuraminate synthase: G3H79_13490.
D-Glucose 1-phosphate <=> CDP-glucose. CTP + D-Glucose 1-phosphate <=> Diphosphate + CDP-glucose (R00956, EC 2.7.7.33). Catalysed by glucose-1-phosphate cytidylyltransferase: G3H79_06880.
UDP-N-acetyl-alpha-D-glucosamine => UDP-N-acetyl-2-amino-2-deoxy-D-glucuronate. UDP-N-acetyl-alpha-D-glucosamine + 2 NAD+ + H2O <=> UDP-N-acetyl-2-amino-2-deoxy-D-glucuronate + 2 NADH + 2 H+ (R00421, EC 1.1.1.136). Catalysed by UDP-N-acetyl-D-glucosamine dehydrogenase: G3H79_14215.
N-Acetyl-D-mannosamine => N-Acetylneuraminate. N-Acetylneuraminate + Orthophosphate <=> N-Acetyl-D-mannosamine + Phosphoenolpyruvate + H2O (R01804, EC 2.5.1.56). Catalysed by N-acetylneuraminate synthase: G3H79_13490.
UDP-N-acetyl-alpha-D-glucosamine <=> UDP-N-acetyl-D-mannosamine (R00420, EC 5.1.3.14). Catalysed by UDP-N-acetylglucosamine 2-epimerase (non-hydrolysing): wecB (G3H79_24910).
D-Mannose 1-phosphate <=> GDP-mannose. GTP + D-Mannose 1-phosphate <=> Diphosphate + GDP-mannose (R00885, EC 2.7.7.13). Catalysed by mannose-1-phosphate guanylyltransferase: G3H79_22355; mannose-1-phosphate guanylyltransferase / phosphomannomutase: G3H79_31920.
D-Glucose 1-phosphate <=> UDP-glucose. UTP + D-Glucose 1-phosphate <=> Diphosphate + UDP-glucose (R00289, EC 2.7.7.9). Catalysed by UTP--glucose-1-phosphate uridylyltransferase: galU (G3H79_21555).
N-Acetyl-alpha-D-glucosamine 1-phosphate => UDP-N-acetyl-alpha-D-glucosamine. UTP + N-Acetyl-alpha-D-glucosamine 1-phosphate <=> Diphosphate + UDP-N-acetyl-alpha-D-glucosamine (R00416, EC 2.7.7.23). Catalysed by bifunctional UDP-N-acetylglucosamine pyrophosphorylase / glucosamine-1-phosphate N-acetyltransferase: glmU (G3H79_21855).
